eciYali (ecModels, model): Pyruvate metabolism
Organism: Yarrowia lipolytica CLIB122
111 reactions and 46 genes.

1. (S)-lactate:ferricytochrome-c 2-oxidoreductase (No1)
   (S)-lactate [cytoplasm] + 2 ferricytochrome c [mitochondrion] + 7.4671e-07 prot_Q6C9Q0 [cytoplasm] + 7.4671e-07 prot_Q6C538 [cytoplasm] => 2 ferrocytochrome c [mitochondrion] + pyruvate [cytoplasm]
   Genes: YALI0E21307g and YALI0D09273g

2. pyruvate carboxylase (arm)
   ATP + bicarbonate + pyruvate => pmet_y000958  (cytoplasm)
   Genes: YALI0C24101g or YALI0E07271g

3. pyruvate carboxylase (No1)
   pmet_y000958 + 4.6296e-06 prot_Q6CAV2 => ADP + H+ + oxaloacetate + phosphate  (cytoplasm)
   Genes: YALI0C24101g

4. phosphoenolpyruvate carboxykinase (No1)
   ATP + oxaloacetate + 7.3099e-06 prot_Q6CBN4 => ADP + CO2 + phosphoenolpyruvate  (cytoplasm)
   Genes: YALI0C16995g

5. pyruvate kinase (No1)
   ADP + H+ + phosphoenolpyruvate + 1.1973e-06 prot_P30614 => ATP + pyruvate  (cytoplasm)
   Genes: YALI0F09185g

6. malate dehydrogenase, cytoplasmic (reversible) (No1)
   H+ + NADH + oxaloacetate + 3.2413e-08 prot_Q6C5X9 => (S)-malate + NAD  (cytoplasm)
   Genes: YALI0E14190g

7. malate dehydrogenase, cytoplasmic (No1)
   (S)-malate + NAD + 1.5432e-05 prot_Q6C5X9 => H+ + NADH + oxaloacetate  (cytoplasm)
   Genes: YALI0E14190g

8. fumarase, cytoplasmic (reversible) (No1)
   (S)-malate + 6.0386e-07 prot_Q6CCT2 => fumarate + H2O  (cytoplasm)
   Genes: YALI0C06776g

9. fumarase, cytoplasmic (No1)
   fumarate + H2O + 1.3603e-06 prot_Q6CCT2 => (S)-malate  (cytoplasm)
   Genes: YALI0C06776g

10. pyruvate carboxylase (No2)
   1.3177e-06 prot_Q6C6Q4 + pmet_y000958 => ADP + H+ + oxaloacetate + phosphate  (cytoplasm)
   Genes: YALI0E07271g

11. acetyl-CoA synthetase nuclear (No1)
   ATP [nucleus] + CoA [nucleus] + acetate [nucleus] + 2.9551e-08 prot_Q6C2Q5 [cytoplasm] => acetyl-CoA [nucleus] + AMP [nucleus] + diphosphate [nucleus]
   Genes: YALI0F05962g

12. homocitrate synthase (No1)
   2-oxoglutarate [nucleus] + acetyl-CoA [nucleus] + H2O [nucleus] + 0.00045021 prot_Q12726 [cytoplasm] => CoA [nucleus] + H+ [nucleus] + homocitrate [nucleus]
   Genes: YALI0F31075g

13. aldehyde dehydrogenase (acetylaldehyde, NAD) (arm)
   acetaldehyde + H2O + NAD => pmet_y000174  (mitochondrion)
   Genes: YALI0C03025g or YALI0D07942g or YALI0E00264g or YALI0F04444g

14. aldehyde dehydrogenase (acetylaldehyde, NAD) (No1)
   1.41e-05 prot_Q6CD79 [cytoplasm] + pmet_y000174 [mitochondrion] => acetate [mitochondrion] + 2 H+ [mitochondrion] + NADH [mitochondrion]
   Genes: YALI0C03025g

15. acetyl-CoA synthetase (No1)
   acetate [mitochondrion] + ATP [mitochondrion] + CoA [mitochondrion] + 2.9551e-08 prot_Q6C2Q5 [cytoplasm] => acetyl-CoA [mitochondrion] + AMP [mitochondrion] + diphosphate [mitochondrion]
   Genes: YALI0F05962g

16. 2-isopropylmalate synthase (No1)
   3-methyl-2-oxobutanoate [mitochondrion] + acetyl-CoA [mitochondrion] + H2O [mitochondrion] + 2.0143e-05 prot_Q6CFF6 [cytoplasm] => CoA [mitochondrion] + H+ [mitochondrion] + 2-isopropylmalate [mitochondrion]
   Genes: YALI0B07447g

17. acetyl-CoA C-acetyltransferase (No1)
   2 acetyl-CoA [mitochondrion] + 3.0864e-07 prot_Q6L8K7 [cytoplasm] => acetoacetyl-CoA [mitochondrion] + CoA [mitochondrion]
   Genes: YALI0E11099g

18. acetyl-Coa carboxylase (No1)
   acetyl-CoA [mitochondrion] + ATP [mitochondrion] + bicarbonate [mitochondrion] + 2.354e-05 prot_Q6CC91 [cytoplasm] => ADP [mitochondrion] + H+ [mitochondrion] + phosphate [mitochondrion] + malonyl-CoA [mitochondrion]
   Genes: YALI0C11407g

19. acetyl-CoA hydrolase (No1)
   acetyl-CoA [mitochondrion] + H2O [mitochondrion] + 3.8261e-05 prot_Q6C3Z9 [cytoplasm] => acetate [mitochondrion] + CoA [mitochondrion] + H+ [mitochondrion]
   Genes: YALI0E30965g

20. succinyl-CoA:acetate CoA transferase (No1)
   acetate [mitochondrion] + succinyl-CoA [mitochondrion] + 3.8261e-05 prot_Q6C3Z9 [cytoplasm] => acetyl-CoA [mitochondrion] + succinate [mitochondrion]
   Genes: YALI0E30965g

21. homocitrate synthase (No1)
   2-oxoglutarate [mitochondrion] + acetyl-CoA [mitochondrion] + H2O [mitochondrion] + 0.00045021 prot_Q12726 [cytoplasm] => CoA [mitochondrion] + H+ [mitochondrion] + homocitrate [mitochondrion]
   Genes: YALI0F31075g

22. succinyl-CoA:acetate CoA transferase (reversible) (No1)
   acetyl-CoA [mitochondrion] + succinate [mitochondrion] + 3.8261e-05 prot_Q6C3Z9 [cytoplasm] => acetate [mitochondrion] + succinyl-CoA [mitochondrion]
   Genes: YALI0E30965g

23. aldehyde dehydrogenase (acetylaldehyde, NAD) (No2)
   7.7375e-06 prot_Q6C9V7 [cytoplasm] + pmet_y000174 [mitochondrion] => acetate [mitochondrion] + 2 H+ [mitochondrion] + NADH [mitochondrion]
   Genes: YALI0D07942g

24. aldehyde dehydrogenase (acetylaldehyde, NAD) (No3)
   1.41e-05 prot_Q6C7J6 [cytoplasm] + pmet_y000174 [mitochondrion] => acetate [mitochondrion] + 2 H+ [mitochondrion] + NADH [mitochondrion]
   Genes: YALI0E00264g

25. aldehyde dehydrogenase (acetylaldehyde, NAD) (No4)
   7.7375e-06 prot_Q6C2W9 [cytoplasm] + pmet_y000174 [mitochondrion] => acetate [mitochondrion] + 2 H+ [mitochondrion] + NADH [mitochondrion]
   Genes: YALI0F04444g

26. aldehyde dehydrogenase (acetylaldehyde, NADP) (arm)
   acetaldehyde + H2O + NADP(+) => pmet_y000175  (mitochondrion)
   Genes: YALI0C03025g or YALI0D07942g or YALI0E00264g or YALI0F04444g

27. aldehyde dehydrogenase (acetylaldehyde, NADP) (No1)
   1.41e-05 prot_Q6CD79 [cytoplasm] + pmet_y000175 [mitochondrion] => acetate [mitochondrion] + 2 H+ [mitochondrion] + NADPH [mitochondrion]
   Genes: YALI0C03025g

28. aldehyde dehydrogenase (acetylaldehyde, NADP) (No2)
   7.7375e-06 prot_Q6C9V7 [cytoplasm] + pmet_y000175 [mitochondrion] => acetate [mitochondrion] + 2 H+ [mitochondrion] + NADPH [mitochondrion]
   Genes: YALI0D07942g

29. aldehyde dehydrogenase (acetylaldehyde, NADP) (No3)
   1.41e-05 prot_Q6C7J6 [cytoplasm] + pmet_y000175 [mitochondrion] => acetate [mitochondrion] + 2 H+ [mitochondrion] + NADPH [mitochondrion]
   Genes: YALI0E00264g

30. aldehyde dehydrogenase (acetylaldehyde, NADP) (No4)
   7.7375e-06 prot_Q6C2W9 [cytoplasm] + pmet_y000175 [mitochondrion] => acetate [mitochondrion] + 2 H+ [mitochondrion] + NADPH [mitochondrion]
   Genes: YALI0F04444g

31. aldehyde dehydrogenase (indole-3-acetaldehyde, NAD) (arm)
   H2O + indol-3-ylacetaldehyde + NAD => pmet_y000176  (mitochondrion)
   Genes: YALI0C03025g or YALI0D07942g or YALI0E00264g or YALI0F04444g

32. aldehyde dehydrogenase (indole-3-acetaldehyde, NAD) (No1)
   4.1152e-06 prot_Q6CD79 [cytoplasm] + pmet_y000176 [mitochondrion] => 2 H+ [mitochondrion] + indole-3-acetate [mitochondrion] + NADH [mitochondrion]
   Genes: YALI0C03025g

33. aldehyde dehydrogenase (indole-3-acetaldehyde, NAD) (No2)
   5.2411e-06 prot_Q6C9V7 [cytoplasm] + pmet_y000176 [mitochondrion] => 2 H+ [mitochondrion] + indole-3-acetate [mitochondrion] + NADH [mitochondrion]
   Genes: YALI0D07942g

34. aldehyde dehydrogenase (indole-3-acetaldehyde, NAD) (No3)
   4.1152e-06 prot_Q6C7J6 [cytoplasm] + pmet_y000176 [mitochondrion] => 2 H+ [mitochondrion] + indole-3-acetate [mitochondrion] + NADH [mitochondrion]
   Genes: YALI0E00264g

35. aldehyde dehydrogenase (indole-3-acetaldehyde, NAD) (No4)
   5.2411e-06 prot_Q6C2W9 [cytoplasm] + pmet_y000176 [mitochondrion] => 2 H+ [mitochondrion] + indole-3-acetate [mitochondrion] + NADH [mitochondrion]
   Genes: YALI0F04444g

36. aldehyde dehydrogenase (indole-3-acetaldehyde, NADP) (arm)
   H2O + indol-3-ylacetaldehyde + NADP(+) => pmet_y000178  (mitochondrion)
   Genes: YALI0C03025g or YALI0D07942g or YALI0E00264g or YALI0F04444g

37. aldehyde dehydrogenase (indole-3-acetaldehyde, NADP) (No1)
   4.1152e-06 prot_Q6CD79 [cytoplasm] + pmet_y000178 [mitochondrion] => 2 H+ [mitochondrion] + indole-3-acetate [mitochondrion] + NADPH [mitochondrion]
   Genes: YALI0C03025g

38. aldehyde dehydrogenase (indole-3-acetaldehyde, NADP) (No2)
   5.2411e-06 prot_Q6C9V7 [cytoplasm] + pmet_y000178 [mitochondrion] => 2 H+ [mitochondrion] + indole-3-acetate [mitochondrion] + NADPH [mitochondrion]
   Genes: YALI0D07942g

39. aldehyde dehydrogenase (indole-3-acetaldehyde, NADP) (No3)
   4.1152e-06 prot_Q6C7J6 [cytoplasm] + pmet_y000178 [mitochondrion] => 2 H+ [mitochondrion] + indole-3-acetate [mitochondrion] + NADPH [mitochondrion]
   Genes: YALI0E00264g

40. aldehyde dehydrogenase (indole-3-acetaldehyde, NADP) (No4)
   5.2411e-06 prot_Q6C2W9 [cytoplasm] + pmet_y000178 [mitochondrion] => 2 H+ [mitochondrion] + indole-3-acetate [mitochondrion] + NADPH [mitochondrion]
   Genes: YALI0F04444g

41. Aminobutyraldehyde dehydrogenase (arm)
   4-aminobutanal + H2O + NAD => pmet_y000201  (mitochondrion)
   Genes: YALI0C03025g or YALI0D07942g or YALI0E00264g or YALI0F04444g

42. Aminobutyraldehyde dehydrogenase (No1)
   4.1152e-06 prot_Q6CD79 [cytoplasm] + pmet_y000201 [mitochondrion] => gamma-aminobutyrate [mitochondrion] + 2 H+ [mitochondrion] + NADH [mitochondrion]
   Genes: YALI0C03025g

43. Aminobutyraldehyde dehydrogenase (No2)
   5.2411e-06 prot_Q6C9V7 [cytoplasm] + pmet_y000201 [mitochondrion] => gamma-aminobutyrate [mitochondrion] + 2 H+ [mitochondrion] + NADH [mitochondrion]
   Genes: YALI0D07942g

44. Aminobutyraldehyde dehydrogenase (No3)
   4.1152e-06 prot_Q6C7J6 [cytoplasm] + pmet_y000201 [mitochondrion] => gamma-aminobutyrate [mitochondrion] + 2 H+ [mitochondrion] + NADH [mitochondrion]
   Genes: YALI0E00264g

45. Aminobutyraldehyde dehydrogenase (No4)
   5.2411e-06 prot_Q6C2W9 [cytoplasm] + pmet_y000201 [mitochondrion] => gamma-aminobutyrate [mitochondrion] + 2 H+ [mitochondrion] + NADH [mitochondrion]
   Genes: YALI0F04444g

46. glycine cleavage system (No1)
   L-glycine [mitochondrion] + NAD [mitochondrion] + THF [mitochondrion] + 3.0899e-07 prot_Q6C340 [cytoplasm] + 3.0899e-07 prot_Q6C7J7 [cytoplasm] + 3.0899e-07 prot_Q6C8C6 [cytoplasm] + 3.0899e-07 prot_Q6CHE0 [cytoplasm] => 5,10-methylenetetrahydrofolate [mitochondrion] + ammonium [mitochondrion] + CO2 [mitochondrion] + NADH [mitochondrion]
   Genes: YALI0E00242g and YALI0F02849g and YALI0D20768g and YALI0A09856g

47. hydroxyacylglutathione hydrolase (No1)
   (R)-S-lactoylglutathione [mitochondrion] + H2O [mitochondrion] + 2.8374e-07 prot_Q6CA02 [cytoplasm] => (R)-lactate [mitochondrion] + glutathione [mitochondrion] + H+ [mitochondrion]
   Genes: YALI0D06974g

48. (R)-lactate:ferricytochrome-c 2-oxidoreductase (arm)
   (R)-lactate + 2 ferricytochrome c => pmet_y000002  (mitochondrion)
   Genes: (YALI0C06446g and YALI0D09273g) or (YALI0E03212g and YALI0D09273g)

49. (R)-lactate:ferricytochrome-c 2-oxidoreductase (No1)
   5.6689e-05 prot_Q6C9Q0 [cytoplasm] + 5.6689e-05 prot_Q6CCU5 [cytoplasm] + pmet_y000002 [mitochondrion] => 2 ferrocytochrome c [mitochondrion] + pyruvate [mitochondrion]
   Genes: YALI0C06446g and YALI0D09273g

50. pyruvate dehydrogenase (No1)
   CoA [mitochondrion] + NAD [mitochondrion] + pyruvate [mitochondrion] + 3.9739e-06 prot_Q6C8C6 [cytoplasm] + 3.9739e-06 prot_Q6C0Y7 [cytoplasm] + 3.9739e-06 prot_Q6C4G4 [cytoplasm] + 3.9739e-06 prot_Q6C812 [cytoplasm] + 3.9739e-06 prot_Q6CF67 [cytoplasm] => acetyl-CoA [mitochondrion] + CO2 [mitochondrion] + NADH [mitochondrion]
   Genes: YALI0E27005g and YALI0F20702g and YALI0D20768g and YALI0B09845g and YALI0D23683g

51. (R)-lactate:ferricytochrome-c 2-oxidoreductase (No2)
   1.8519e-07 prot_Q6C9Q0 [cytoplasm] + 1.8519e-07 prot_Q6C773 [cytoplasm] + pmet_y000002 [mitochondrion] => 2 ferrocytochrome c [mitochondrion] + pyruvate [mitochondrion]
   Genes: YALI0E03212g and YALI0D09273g

52. L-lactaldehyde:NADP+ 1-oxidoreductase (arm)
   H+ + methylglyoxal + NADPH => pmet_y000688  (cytoplasm)
   Genes: YALI0B08052g or YALI0C20251g or YALI0D07062g or YALI0D07634g or YALI0D08778g or YALI0D11616g or YALI0D12386g or YALI0F09097g or YALI0F24937g

53. L-lactaldehyde:NADP+ 1-oxidoreductase (No1)
   pmet_y000688 + 6.8979e-06 prot_Q6CFD7 => (S)-lactaldehyde + NADP(+)  (cytoplasm)
   Genes: YALI0B08052g

54. aldehyde dehydrogenase (acetaldehyde, NADP) (arm)
   acetaldehyde + H2O + NADP(+) => pmet_y000173  (cytoplasm)
   Genes: YALI0C03025g or YALI0D07942g or YALI0E00264g or YALI0F04444g

55. aldehyde dehydrogenase (acetaldehyde, NADP) (No1)
   1.41e-05 prot_Q6CD79 + pmet_y000173 => acetate + 2 H+ + NADPH  (cytoplasm)
   Genes: YALI0C03025g

56. acetyl-CoA synthetase (No1)
   acetate + ATP + CoA + 2.9551e-08 prot_Q6C2Q5 => acetyl-CoA + AMP + diphosphate  (cytoplasm)
   Genes: YALI0F05962g

57. 2-isopropylmalate synthase (No1)
   3-methyl-2-oxobutanoate + acetyl-CoA + H2O + 2.0143e-05 prot_Q6CFF6 => 2-isopropylmalate + CoA + H+  (cytoplasm)
   Genes: YALI0B07447g

58. acetyl-CoA C-acetyltransferase (No1)
   2 acetyl-CoA + 3.0864e-07 prot_Q6L8K7 => acetoacetyl-CoA + CoA  (cytoplasm)
   Genes: YALI0E11099g

59. acetyl-CoA carboxylase, reaction (No1)
   acetyl-CoA + ATP + bicarbonate + 7.716e-10 prot_Q6CC91 + 7.716e-10 prot_Q6C416 => ADP + H+ + malonyl-CoA + phosphate  (cytoplasm)
   Genes: YALI0E30591g and YALI0C11407g

60. malate synthase (arm)
   acetyl-CoA + glyoxylate + H2O => pmet_y000716  (cytoplasm)
   Genes: YALI0D19140g or YALI0E15708g

61. malate synthase (No1)
   pmet_y000716 + 1.7253e-06 prot_Q6C8J4 => (S)-malate + CoA + H+  (cytoplasm)
   Genes: YALI0D19140g

62. malate synthase (No2)
   pmet_y000716 + 1.7253e-06 prot_Q6C5R9 => (S)-malate + CoA + H+  (cytoplasm)
   Genes: YALI0E15708g

63. aldehyde dehydrogenase (acetaldehyde, NADP) (No2)
   7.7375e-06 prot_Q6C9V7 + pmet_y000173 => acetate + 2 H+ + NADPH  (cytoplasm)
   Genes: YALI0D07942g

64. aldehyde dehydrogenase (acetaldehyde, NADP) (No3)
   1.41e-05 prot_Q6C7J6 + pmet_y000173 => acetate + 2 H+ + NADPH  (cytoplasm)
   Genes: YALI0E00264g

65. aldehyde dehydrogenase (acetaldehyde, NADP) (No4)
   7.7375e-06 prot_Q6C2W9 + pmet_y000173 => acetate + 2 H+ + NADPH  (cytoplasm)
   Genes: YALI0F04444g

66. aldehyde dehydrogenase (indole-3-acetaldehyde, NADP) (arm)
   H2O + indol-3-ylacetaldehyde + NADP(+) => pmet_y000177  (cytoplasm)
   Genes: YALI0C03025g or YALI0D07942g or YALI0E00264g or YALI0F04444g

67. aldehyde dehydrogenase (indole-3-acetaldehyde, NADP) (No1)
   4.1152e-06 prot_Q6CD79 + pmet_y000177 => 2 H+ + indole-3-acetate + NADPH  (cytoplasm)
   Genes: YALI0C03025g

68. aldehyde dehydrogenase (indole-3-acetaldehyde, NADP) (No2)
   5.2411e-06 prot_Q6C9V7 + pmet_y000177 => 2 H+ + indole-3-acetate + NADPH  (cytoplasm)
   Genes: YALI0D07942g

69. aldehyde dehydrogenase (indole-3-acetaldehyde, NADP) (No3)
   4.1152e-06 prot_Q6C7J6 + pmet_y000177 => 2 H+ + indole-3-acetate + NADPH  (cytoplasm)
   Genes: YALI0E00264g

70. aldehyde dehydrogenase (indole-3-acetaldehyde, NADP) (No4)
   5.2411e-06 prot_Q6C2W9 + pmet_y000177 => 2 H+ + indole-3-acetate + NADPH  (cytoplasm)
   Genes: YALI0F04444g

71. L-lactaldehyde:NADP+ 1-oxidoreductase (No2)
   pmet_y000688 + 6.8979e-06 prot_Q6CBB9 => (S)-lactaldehyde + NADP(+)  (cytoplasm)
   Genes: YALI0C20251g

72. L-lactaldehyde:NADP+ 1-oxidoreductase (No3)
   pmet_y000688 + 6.8979e-06 prot_Q6C9Z8 => (S)-lactaldehyde + NADP(+)  (cytoplasm)
   Genes: YALI0D07062g

73. L-lactaldehyde:NADP+ 1-oxidoreductase (No4)
   6.8979e-06 prot_Q6C9X2 + pmet_y000688 => (S)-lactaldehyde + NADP(+)  (cytoplasm)
   Genes: YALI0D07634g

74. L-lactaldehyde:NADP+ 1-oxidoreductase (No5)
   pmet_y000688 + 6.8979e-06 prot_Q6C9S3 => (S)-lactaldehyde + NADP(+)  (cytoplasm)
   Genes: YALI0D08778g

75. L-lactaldehyde:NADP+ 1-oxidoreductase (No6)
   pmet_y000688 + 6.8979e-06 prot_Q6C9F5 => (S)-lactaldehyde + NADP(+)  (cytoplasm)
   Genes: YALI0D11616g

76. L-lactaldehyde:NADP+ 1-oxidoreductase (No7)
   pmet_y000688 + 6.8979e-06 prot_Q6C9C1 => (S)-lactaldehyde + NADP(+)  (cytoplasm)
   Genes: YALI0D12386g

77. L-lactaldehyde:NADP+ 1-oxidoreductase (No8)
   pmet_y000688 + 6.8979e-06 prot_Q6C2C1 => (S)-lactaldehyde + NADP(+)  (cytoplasm)
   Genes: YALI0F09097g

78. L-lactaldehyde:NADP+ 1-oxidoreductase (No9)
   pmet_y000688 + 6.8979e-06 prot_Q6C0G5 => (S)-lactaldehyde + NADP(+)  (cytoplasm)
   Genes: YALI0F24937g

79. malate synthase (arm)
   acetyl-CoA + glyoxylate + H2O => pmet_y000717  (peroxisome)
   Genes: YALI0D19140g or YALI0E15708g

80. malate synthase (No1)
   1.7253e-06 prot_Q6C8J4 [cytoplasm] + pmet_y000717 [peroxisome] => (S)-malate [peroxisome] + CoA [peroxisome] + H+ [peroxisome]
   Genes: YALI0D19140g

81. malate dehydrogenase, peroxisomal (arm)
   (S)-malate + NAD => pmet_y000715  (peroxisome)
   Genes: YALI0D16753g or YALI0E14190g

82. malate dehydrogenase, peroxisomal (No1)
   1.5432e-05 prot_Q6C8V3 [cytoplasm] + pmet_y000715 [peroxisome] => H+ [peroxisome] + NADH [peroxisome] + oxaloacetate [peroxisome]
   Genes: YALI0D16753g

83. malate dehydrogenase, peroxisomal (reversible) (arm)
   H+ + NADH + oxaloacetate => pmet_y000715_REV  (peroxisome)
   Genes: YALI0D16753g or YALI0E14190g

84. malate dehydrogenase, peroxisomal (reversible) (No1)
   3.2413e-08 prot_Q6C8V3 [cytoplasm] + pmet_y000715_REV [peroxisome] => (S)-malate [peroxisome] + NAD [peroxisome]
   Genes: YALI0D16753g

85. malate dehydrogenase, peroxisomal (reversible) (No2)
   3.2413e-08 prot_Q6C5X9 [cytoplasm] + pmet_y000715_REV [peroxisome] => (S)-malate [peroxisome] + NAD [peroxisome]
   Genes: YALI0E14190g

86. malate dehydrogenase, peroxisomal (No2)
   1.5432e-05 prot_Q6C5X9 [cytoplasm] + pmet_y000715 [peroxisome] => H+ [peroxisome] + NADH [peroxisome] + oxaloacetate [peroxisome]
   Genes: YALI0E14190g

87. malate synthase (No2)
   1.7253e-06 prot_Q6C5R9 [cytoplasm] + pmet_y000717 [peroxisome] => (S)-malate [peroxisome] + CoA [peroxisome] + H+ [peroxisome]
   Genes: YALI0E15708g

88. tetrahydrofolate aminomethyltransferase (No1)
   5,10-methenyl-THF [mitochondrion] + H2O [mitochondrion] + 3.0899e-07 prot_Q6C340 [cytoplasm] + 3.0899e-07 prot_Q6C7J7 [cytoplasm] + 3.0899e-07 prot_Q6C8C6 [cytoplasm] + 3.0899e-07 prot_Q6CHE0 [cytoplasm] => 5-formyltetrahydrofolic acid [mitochondrion] + H+ [mitochondrion]
   Genes: YALI0E00242g and YALI0F02849g and YALI0D20768g and YALI0A09856g

89. (R)-lactate:ferricytochrome-c 2-oxidoreductase (arm)
   (R)-lactate [cytoplasm] + 2 ferricytochrome c [mitochondrion] => pmet_y000001 [cytoplasm]
   Genes: (YALI0C06446g and YALI0D09273g) or (YALI0E03212g and YALI0D09273g)

90. (R)-lactate:ferricytochrome-c 2-oxidoreductase (No1)
   pmet_y000001 [cytoplasm] + 5.6689e-05 prot_Q6C9Q0 [cytoplasm] + 5.6689e-05 prot_Q6CCU5 [cytoplasm] => 2 ferrocytochrome c [mitochondrion] + pyruvate [cytoplasm]
   Genes: YALI0C06446g and YALI0D09273g

91. (R)-lactate:ferricytochrome-c 2-oxidoreductase (No2)
   pmet_y000001 [cytoplasm] + 1.8519e-07 prot_Q6C9Q0 [cytoplasm] + 1.8519e-07 prot_Q6C773 [cytoplasm] => 2 ferrocytochrome c [mitochondrion] + pyruvate [cytoplasm]
   Genes: YALI0E03212g and YALI0D09273g

92. fumarase (No1)
   fumarate [mitochondrion] + H2O [mitochondrion] + 1.3603e-06 prot_Q6CCT2 [cytoplasm] => (S)-malate [mitochondrion]
   Genes: YALI0C06776g

93. malate dehydrogenase (arm)
   (S)-malate + NAD => pmet_y000713  (mitochondrion)
   Genes: YALI0D16753g or YALI0E14190g

94. malate dehydrogenase (No1)
   pmet_y000713 [mitochondrion] + 1.5432e-05 prot_Q6C8V3 [cytoplasm] => H+ [mitochondrion] + NADH [mitochondrion] + oxaloacetate [mitochondrion]
   Genes: YALI0D16753g

95. malate dehydrogenase (reversible) (arm)
   H+ + NADH + oxaloacetate => pmet_y000713_REV  (mitochondrion)
   Genes: YALI0D16753g or YALI0E14190g

96. malate dehydrogenase (reversible) (No1)
   3.2413e-08 prot_Q6C8V3 [cytoplasm] + pmet_y000713_REV [mitochondrion] => (S)-malate [mitochondrion] + NAD [mitochondrion]
   Genes: YALI0D16753g

97. malic enzyme (NAD) (No1)
   (S)-malate [mitochondrion] + NAD [mitochondrion] + 5.0505e-06 prot_Q6C5F0 [cytoplasm] => CO2 [mitochondrion] + NADH [mitochondrion] + pyruvate [mitochondrion]
   Genes: YALI0E18634g

98. malic enzyme (NADP) (No1)
   (S)-malate [mitochondrion] + NADP(+) [mitochondrion] + 5.0505e-06 prot_Q6C5F0 [cytoplasm] => CO2 [mitochondrion] + NADPH [mitochondrion] + pyruvate [mitochondrion]
   Genes: YALI0E18634g

99. fumarase (reversible) (No1)
   (S)-malate [mitochondrion] + 6.0386e-07 prot_Q6CCT2 [cytoplasm] => fumarate [mitochondrion] + H2O [mitochondrion]
   Genes: YALI0C06776g

100. malate dehydrogenase (reversible) (No2)
   3.2413e-08 prot_Q6C5X9 [cytoplasm] + pmet_y000713_REV [mitochondrion] => (S)-malate [mitochondrion] + NAD [mitochondrion]
   Genes: YALI0E14190g

101. malate dehydrogenase (No2)
   pmet_y000713 [mitochondrion] + 1.5432e-05 prot_Q6C5X9 [cytoplasm] => H+ [mitochondrion] + NADH [mitochondrion] + oxaloacetate [mitochondrion]
   Genes: YALI0E14190g

102. glycine-cleavage complex (lipoamide) (No1)
   H+ [mitochondrion] + L-glycine [mitochondrion] + lipoamide [mitochondrion] + 4.2801e-07 prot_Q6C340 [cytoplasm] + 4.2801e-07 prot_Q6C7J7 [cytoplasm] + 4.2801e-07 prot_Q6C8C6 [cytoplasm] + 4.2801e-07 prot_Q6CHE0 [cytoplasm] => CO2 [mitochondrion] + S(8)-aminomethyldihydrolipoamide [mitochondrion]
   Genes: YALI0E00242g and YALI0F02849g and YALI0D20768g and YALI0A09856g

103. glycine-cleavage system (lipoamide) (No1)
   S(8)-aminomethyldihydrolipoamide [mitochondrion] + THF [mitochondrion] + 3.0899e-07 prot_Q6C340 [cytoplasm] + 3.0899e-07 prot_Q6C7J7 [cytoplasm] + 3.0899e-07 prot_Q6C8C6 [cytoplasm] + 3.0899e-07 prot_Q6CHE0 [cytoplasm] => 5,10-methylenetetrahydrofolate [mitochondrion] + ammonium [mitochondrion] + dihydrolipoamide [mitochondrion]
   Genes: YALI0E00242g and YALI0F02849g and YALI0D20768g and YALI0A09856g

104. glycine-cleavage complex (lipoamide) (No1)
   dihydrolipoamide [mitochondrion] + NAD [mitochondrion] + 3.0899e-07 prot_Q6C340 [cytoplasm] + 3.0899e-07 prot_Q6C7J7 [cytoplasm] + 3.0899e-07 prot_Q6C8C6 [cytoplasm] + 3.0899e-07 prot_Q6CHE0 [cytoplasm] => H+ [mitochondrion] + lipoamide [mitochondrion] + NADH [mitochondrion]
   Genes: YALI0E00242g and YALI0F02849g and YALI0D20768g and YALI0A09856g

105. oxoglutarate dehydrogenase (lipoamide) (No1)
   2-oxoglutarate [mitochondrion] + H+ [mitochondrion] + lipoamide [mitochondrion] + 4.2801e-07 prot_Q6C8C6 [cytoplasm] + 4.2801e-07 prot_Q6C3M8 [cytoplasm] + 4.2801e-07 prot_Q6C5L8 [cytoplasm] => CO2 [mitochondrion] + S(8)-succinyldihydrolipoamide [mitochondrion]
   Genes: YALI0E16929g and YALI0D20768g and YALI0E33517g

106. oxoglutarate dehydrogenase (dihydrolipoamide S-succinyltransferase) (No1)
   CoA [mitochondrion] + S(8)-succinyldihydrolipoamide [mitochondrion] + 3.0899e-07 prot_Q6C8C6 [cytoplasm] + 3.0899e-07 prot_Q6C3M8 [cytoplasm] + 3.0899e-07 prot_Q6C5L8 [cytoplasm] => dihydrolipoamide [mitochondrion] + succinyl-CoA [mitochondrion]
   Genes: YALI0E16929g and YALI0D20768g and YALI0E33517g

107. glycine-cleavage complex (lipoylprotein) (No1)
   H+ [mitochondrion] + L-glycine [mitochondrion] + lipoylprotein [mitochondrion] + 3.0899e-07 prot_Q6C340 [cytoplasm] + 3.0899e-07 prot_Q6C7J7 [cytoplasm] + 3.0899e-07 prot_Q6C8C6 [cytoplasm] + 3.0899e-07 prot_Q6CHE0 [cytoplasm] => CO2 [mitochondrion] + S(8)-aminomethyldihydrolipoylprotein [mitochondrion]
   Genes: YALI0E00242g and YALI0F02849g and YALI0D20768g and YALI0A09856g

108. glycine-cleavage complex (lipoylprotein) (No1)
   S(8)-aminomethyldihydrolipoylprotein [mitochondrion] + THF [mitochondrion] + 3.0899e-07 prot_Q6C340 [cytoplasm] + 3.0899e-07 prot_Q6C7J7 [cytoplasm] + 3.0899e-07 prot_Q6C8C6 [cytoplasm] + 3.0899e-07 prot_Q6CHE0 [cytoplasm] => 5,10-methylenetetrahydrofolate [mitochondrion] + ammonium [mitochondrion] + dihydrolipoylprotein [mitochondrion]
   Genes: YALI0E00242g and YALI0F02849g and YALI0D20768g and YALI0A09856g

109. glycine-cleavage complex (lipoylprotein) (No1)
   dihydrolipoylprotein [mitochondrion] + NAD [mitochondrion] + 3.0899e-07 prot_Q6C340 [cytoplasm] + 3.0899e-07 prot_Q6C7J7 [cytoplasm] + 3.0899e-07 prot_Q6C8C6 [cytoplasm] + 3.0899e-07 prot_Q6CHE0 [cytoplasm] => H+ [mitochondrion] + lipoylprotein [mitochondrion] + NADH [mitochondrion]
   Genes: YALI0E00242g and YALI0F02849g and YALI0D20768g and YALI0A09856g

110. hydroxyacylglutathione hydrolase (No1)
   (R)-S-lactoylglutathione + H2O + 2.8374e-07 prot_Q6CA02 => (R)-lactate + glutathione + H+  (cytoplasm)
   Genes: YALI0D06974g

111. lactoylglutathione lyase (No1)
   glutathione + methylglyoxal + 1.5263e-07 prot_Q6C4S7 => (R)-S-lactoylglutathione  (cytoplasm)
   Genes: YALI0E24057g

Genes: YALI0C06446g, YALI0D09273g, YALI0E03212g, YALI0E21307g, YALI0B07447g, YALI0E11099g, YALI0C11407g, YALI0E30591g, YALI0E30965g, YALI0F05962g, YALI0C03025g, YALI0D07942g, YALI0E00264g, YALI0F04444g, YALI0C06776g, YALI0E00242g, YALI0F02849g, YALI0D20768g, YALI0A09856g, YALI0F31075g, YALI0D06974g, YALI0B08052g, YALI0C20251g, YALI0D07062g, YALI0D07634g, YALI0D08778g, YALI0D11616g, YALI0D12386g, YALI0F09097g, YALI0F24937g, YALI0E24057g, YALI0D16753g, YALI0E14190g, YALI0D19140g, YALI0E15708g, YALI0E18634g, YALI0E16929g, YALI0E33517g, YALI0C16995g, YALI0C24101g, YALI0E07271g, YALI0E27005g, YALI0F20702g, YALI0B09845g, YALI0D23683g, YALI0F09185g